A KEGG organism pathway
Organism: Lysinibacillus varians (Prokaryotes > Bacteria > Bacilli > Lysinibacillus)
Projected from a reference pathway through KEGG orthologs, so not all of it need apply to this organism.

Reactions
- 2-Oxo-3-hydroxy-4-phosphobutanoate <=> O-Phospho-4-hydroxy-L-threonine. O-Phospho-4-hydroxy-L-threonine + 2-Oxoglutarate <=> 2-Oxo-3-hydroxy-4-phosphobutanoate + L-Glutamate (R05085, EC 2.6.1.52). Catalysed by phosphoserine aminotransferase: T479_14920.
- D-Ribose 5-phosphate + D-Glyceraldehyde 3-phosphate + L-Glutamine => Pyridoxal phosphate. D-Ribose 5-phosphate + D-Glyceraldehyde 3-phosphate + L-Glutamine <=> Pyridoxal phosphate + L-Glutamate + 3 H2O + Orthophosphate (R10089, EC 4.3.3.6). Catalysed by pyridoxal 5'-phosphate synthase pdxS subunit: T479_00095; pyridoxal 5'-phosphate synthase pdxT subunit: T479_00100.
- O-Phospho-4-hydroxy-L-threonine => 4-Hydroxy-L-threonine. O-Phospho-4-hydroxy-L-threonine + H2O <=> 4-Hydroxy-L-threonine + Orthophosphate (R05086, EC 4.2.3.1). Catalysed by threonine synthase: T479_21670.
- Pyridoxal => Pyridoxal phosphate. ATP + Pyridoxal <=> ADP + Pyridoxal phosphate (R00174, EC 2.7.1.35). Catalysed by pyridoxine kinase: T479_02415.
- Pyridoxine => Pyridoxine phosphate. ATP + Pyridoxine <=> ADP + Pyridoxine phosphate (R01909, EC 2.7.1.35). Catalysed by pyridoxine kinase: T479_02415.
- Pyridoxamine => Pyridoxamine phosphate. ATP + Pyridoxamine <=> ADP + Pyridoxamine phosphate (R02493, EC 2.7.1.35). Catalysed by pyridoxine kinase: T479_02415.

This pathway is Vitamin B6 metabolism - Lysinibacillus varians.
KEGG pathway lgy00750
Class: Metabolism > Metabolism of cofactors and vitamins

Modules complete in this genome
- Pyridoxal phosphate biosynthesis, R5P + glyceraldehyde-3P + glutamine => pyridoxal-P (M00916)
